Lysine biosynthesis in Pusillimonas T7-7

Genome GCF_000209655.1 (Betaproteobacteria); 11 of 12 orthologous groups present.

- MetL1, Aspartate kinase (COG0527; EC 2.7.2.4): PT7_RS01055 (WP_013741304.1, 420 aa)
- Asd, Aspartate-semialdehyde dehydrogenase (COG0136; EC 1.2.1.11): PT7_RS06285 (WP_041682587.1, 376 aa)
- DapA, 4-hydroxy-tetrahydrodipicolinate synthase (COG0329; EC 4.3.3.7): PT7_RS00840 (WP_013741259.1, 301 aa), PT7_RS01765 (WP_013741459.1, 291 aa), PT7_RS04655 (WP_013742032.1, 298 aa), PT7_RS07885 (WP_013742694.1, 303 aa), PT7_RS17540 (WP_013744655.1, 304 aa)
- DapB, 4-hydroxy-tetrahydrodipicolinate reductase (COG0289; EC 1.17.1.8): PT7_RS09440 (WP_013743013.1, 263 aa)
- DapD, Tetrahydrodipicolinate N-succinyltransferase (COG2171; EC 2.3.1.117): PT7_RS03535 (WP_013741804.1, 273 aa)
- AbgB, N-acetyldiaminopimelate deacetylase (COG1473; EC 3.5.1.47): PT7_RS00005 (WP_013741090.1, 399 aa), PT7_RS00120 (WP_013741113.1, 400 aa), PT7_RS01775 (WP_013741461.1, 399 aa), PT7_RS12245 (WP_013743579.1, 400 aa)
- DapF, Diaminopimelate epimerase (COG0253; EC 5.1.1.7): PT7_RS16180 (WP_049790441.1, 304 aa)
- LysA, Diaminopimelate decarboxylase (COG0019; EC 4.1.1.20): PT7_RS03145 (WP_013741724.1, 368 aa), PT7_RS13920 (WP_013743921.1, 420 aa)
- ARO8, 2-aminoadipate aminotransferase (COG1167; EC 2.6.1.39): PT7_RS01780 (WP_049790253.1, 492 aa), PT7_RS10505 (WP_013743225.1, 477 aa), PT7_RS13515 (WP_013743842.1, 398 aa), PT7_RS17470 (WP_041682824.1, 462 aa)
- LysX, LysW-2-aminoadipate ligase (COG0189; EC 6.3.2.43): PT7_RS06220 (WP_013742351.1, 329 aa)
- Saccharopine reductase, EC 1.5.1.10 (COG1748): PT7_RS03140 (WP_013741723.1, 464 aa)
Not found in this genome: Lys2b (COG3320)
